Transport, extracellular in Cutibacterium acnes PA 15 2 L1 (part 1 of 2)
Subsystem of AGORA2 Cutibacterium acnes PA 15 2 L1, a genome-scale metabolic model of Cutibacterium acnes PA 15 2 L1, version 2.01. It holds 129 reactions and 97 genes.

reaction | equation | compartment | EC | gene rule | PMID
26DAPt2r: meso-2,6-Diaminoheptanedioate transport via proton symport, reversible | meso-2,6-Diaminoheptanedioate [extracellular space] + proton [extracellular space] <=> meso-2,6-Diaminoheptanedioate [cytosol] + proton [cytosol] | several | - | - | -
ACGApts: N-Acetyl-D-glucosamine transport via PEP:Pyr PTS | N-acetyl-D-glucosamine [extracellular space] + Phosphoenolpyruvate [cytosol] => N-acetyl-D-glucosamine 6-phosphate(2-) [cytosol] + Pyruvate [cytosol] | several | 2.7.1.69 | (Cutibacterium_acnes_PA_15_2_L1__.RAST.CDS.352 or Cutibacterium_acnes_PA_15_2_L1__.RAST.CDS.748) and unknown gene and (Cutibacterium_acnes_PA_15_2_L1__.RAST.CDS.352 or Cutibacterium_acnes_PA_15_2_L1__.RAST.CDS.748) and Cutibacterium_acnes_PA_15_2_L1__.RAST.CDS.404 | -
ACTNdiff: R acetoin diffusion | (R)-Acetoin [extracellular space] <=> (R)-Acetoin [cytosol] | several | - | - | -
ACtr: acetate transporter | Acetate [extracellular space] <=> Acetate [cytosol] | several | - | - | -
ADOCBLabc: Adenosylcobalamin transport via ABC system | Adenosylcobalamin [extracellular space] + ATP [cytosol] + Water [cytosol] => Adenosylcobalamin [cytosol] + ADP [cytosol] + proton [cytosol] + hydrogenphosphate [cytosol] | several | - | unknown gene and Cutibacterium_acnes_PA_15_2_L1__.RAST.CDS.114 and Cutibacterium_acnes_PA_15_2_L1__.RAST.CDS.115 | -
ALAASPabc: L-alanyl-L-aspartate transport via ABC system | L-alanyl-L-aspartate [extracellular space] + ATP [cytosol] + Water [cytosol] => ADP [cytosol] + L-alanyl-L-aspartate [cytosol] + proton [cytosol] + hydrogenphosphate [cytosol] | several | - | Cutibacterium_acnes_PA_15_2_L1__.RAST.CDS.2248 or (Cutibacterium_acnes_PA_15_2_L1__.RAST.CDS.1345 or Cutibacterium_acnes_PA_15_2_L1__.RAST.CDS.2247) or Cutibacterium_acnes_PA_15_2_L1__.RAST.CDS.1561 or Cutibacterium_acnes_PA_15_2_L1__.RAST.CDS.2244 | -
ALAGLNabc: L-alanyl-L-glutamine transport via ABC system | L-alanyl-L-glutamine [extracellular space] + ATP [cytosol] + Water [cytosol] => ADP [cytosol] + L-alanyl-L-glutamine [cytosol] + proton [cytosol] + hydrogenphosphate [cytosol] | several | - | Cutibacterium_acnes_PA_15_2_L1__.RAST.CDS.2248 or (Cutibacterium_acnes_PA_15_2_L1__.RAST.CDS.2247 or Cutibacterium_acnes_PA_15_2_L1__.RAST.CDS.1345) or Cutibacterium_acnes_PA_15_2_L1__.RAST.CDS.1561 or Cutibacterium_acnes_PA_15_2_L1__.RAST.CDS.2244 | -
ALAGLUabc: L-alanyl-L-glutamate transport via ABC system | L-alanyl-L-glutamate [extracellular space] + ATP [cytosol] + Water [cytosol] => ADP [cytosol] + L-alanyl-L-glutamate [cytosol] + proton [cytosol] + hydrogenphosphate [cytosol] | several | - | Cutibacterium_acnes_PA_15_2_L1__.RAST.CDS.2248 or (Cutibacterium_acnes_PA_15_2_L1__.RAST.CDS.1345 or Cutibacterium_acnes_PA_15_2_L1__.RAST.CDS.2247) or Cutibacterium_acnes_PA_15_2_L1__.RAST.CDS.1561 or Cutibacterium_acnes_PA_15_2_L1__.RAST.CDS.2244 | -
ALAGLYabc: L-alanylglycine transport via ABC system | L-alanylglycine [extracellular space] + ATP [cytosol] + Water [cytosol] => ADP [cytosol] + L-alanylglycine [cytosol] + proton [cytosol] + hydrogenphosphate [cytosol] | several | - | Cutibacterium_acnes_PA_15_2_L1__.RAST.CDS.2248 or (Cutibacterium_acnes_PA_15_2_L1__.RAST.CDS.1345 or Cutibacterium_acnes_PA_15_2_L1__.RAST.CDS.2247) or Cutibacterium_acnes_PA_15_2_L1__.RAST.CDS.1561 or Cutibacterium_acnes_PA_15_2_L1__.RAST.CDS.2244 | -
ALAHISabc: L-alanyl-L-histidine transport via ABC system | L-alanyl-L-histidine [extracellular space] + ATP [cytosol] + Water [cytosol] => ADP [cytosol] + L-alanyl-L-histidine [cytosol] + proton [cytosol] + hydrogenphosphate [cytosol] | several | - | Cutibacterium_acnes_PA_15_2_L1__.RAST.CDS.2248 or (Cutibacterium_acnes_PA_15_2_L1__.RAST.CDS.1345 or Cutibacterium_acnes_PA_15_2_L1__.RAST.CDS.2247) or Cutibacterium_acnes_PA_15_2_L1__.RAST.CDS.1561 or Cutibacterium_acnes_PA_15_2_L1__.RAST.CDS.2244 | -
ALALEUabc: L-alanyl-L-leucine transport via ABC system | L-alanyl-L-leucine [extracellular space] + ATP [cytosol] + Water [cytosol] => ADP [cytosol] + L-alanyl-L-leucine [cytosol] + proton [cytosol] + hydrogenphosphate [cytosol] | several | - | Cutibacterium_acnes_PA_15_2_L1__.RAST.CDS.2248 or (Cutibacterium_acnes_PA_15_2_L1__.RAST.CDS.1345 or Cutibacterium_acnes_PA_15_2_L1__.RAST.CDS.2247) or Cutibacterium_acnes_PA_15_2_L1__.RAST.CDS.1561 or Cutibacterium_acnes_PA_15_2_L1__.RAST.CDS.2244 | -
ALATHRabc: L-alanyl-L-threonine transport via ABC system | L-alanyl-L-threonine [extracellular space] + ATP [cytosol] + Water [cytosol] => ADP [cytosol] + L-alanyl-L-threonine [cytosol] + proton [cytosol] + hydrogenphosphate [cytosol] | several | - | Cutibacterium_acnes_PA_15_2_L1__.RAST.CDS.2248 or (Cutibacterium_acnes_PA_15_2_L1__.RAST.CDS.1345 or Cutibacterium_acnes_PA_15_2_L1__.RAST.CDS.2247) or Cutibacterium_acnes_PA_15_2_L1__.RAST.CDS.1561 or Cutibacterium_acnes_PA_15_2_L1__.RAST.CDS.2244 | -
ALAt2r: L-Alanine Reversible Transport via Proton Symport | L-alanine [extracellular space] + proton [extracellular space] <=> L-alanine [cytosol] + proton [cytosol] | several | - | Cutibacterium_acnes_PA_15_2_L1__.RAST.CDS.1856 | -
ALLTNt2r: Allatoin transport in via proton symport | Allantoin [extracellular space] + proton [extracellular space] <=> Allantoin [cytosol] + proton [cytosol] | several | - | Cutibacterium_acnes_PA_15_2_L1__.RAST.CDS.687 or Cutibacterium_acnes_PA_15_2_L1__.RAST.CDS.2304 | -
ARBTpts: arbutin transport via PEP:Pyr PTS | Arbutin [extracellular space] + Phosphoenolpyruvate [cytosol] => Arbutin 6-phosphate [cytosol] + Pyruvate [cytosol] | several | - | Cutibacterium_acnes_PA_15_2_L1__.RAST.CDS.1178 and Cutibacterium_acnes_PA_15_2_L1__.RAST.CDS.1178 and Cutibacterium_acnes_PA_15_2_L1__.RAST.CDS.404 and Cutibacterium_acnes_PA_15_2_L1__.RAST.CDS.1178 and unknown gene | -
ARB_Dabc: L-arabinose transport via ABC system | D-Arabinose [extracellular space] + ATP [cytosol] + Water [cytosol] => ADP [cytosol] + D-Arabinose [cytosol] + proton [cytosol] + hydrogenphosphate [cytosol] | several | - | - | -
BTNabc: Biotin transport via ABC system | ATP [cytosol] + Biotin [extracellular space] + Water [cytosol] => ADP [cytosol] + Biotin [cytosol] + proton [cytosol] + hydrogenphosphate [cytosol] | several | - | Cutibacterium_acnes_PA_15_2_L1__.RAST.CDS.1489 | -
CAt4i: Calcium transport via proton antiport, irreversible | calcium(2+) [extracellular space] + proton [cytosol] => calcium(2+) [cytosol] + proton [extracellular space] | several | - | - | -
CBL1abc: Cob(1)alamin transport via ABC system | ATP [cytosol] + Cob(I)alamin [extracellular space] + Water [cytosol] => ADP [cytosol] + Cob(I)alamin [cytosol] + proton [cytosol] + hydrogenphosphate [cytosol] | several | 3.6.3.33 | Cutibacterium_acnes_PA_15_2_L1__.RAST.CDS.115 and Cutibacterium_acnes_PA_15_2_L1__.RAST.CDS.114 and unknown genes | -
CBL2abc: Cob(II)alamin transport via ABC system | ATP [cytosol] + Cob(II)alamin [extracellular space] + Water [cytosol] => ADP [cytosol] + Cob(II)alamin [cytosol] + proton [cytosol] + hydrogenphosphate [cytosol] | several | - | Cutibacterium_acnes_PA_15_2_L1__.RAST.CDS.114 and Cutibacterium_acnes_PA_15_2_L1__.RAST.CDS.115 and unknown gene | -
CD2abc1: cadmium transport out via ABC system | ATP [cytosol] + Cadmium [cytosol] + Water [cytosol] => ADP [cytosol] + Cadmium [extracellular space] + proton [cytosol] + hydrogenphosphate [cytosol] | several | 3.6.3.3, 3.6.3.46 | Cutibacterium_acnes_PA_15_2_L1__.RAST.CDS.2340 or Cutibacterium_acnes_PA_15_2_L1__.RAST.CDS.767 | -
CD2t6r: cadmium transport out via antiport, reversible | Cadmium [cytosol] + proton [extracellular space] + potassium [extracellular space] <=> Cadmium [extracellular space] + proton [cytosol] + potassium [cytosol] | several | - | Cutibacterium_acnes_PA_15_2_L1__.RAST.CDS.1297 | -
Kt1r: potassium transport via uniport reversible (facilitated diffusion) | potassium [extracellular space] <=> potassium [cytosol] | several | - | - | -
Kt3: potassium proton antiporter irreversible | proton [extracellular space] + potassium [cytosol] => proton [cytosol] + potassium [extracellular space] | several | - | Cutibacterium_acnes_PA_15_2_L1__.RAST.CDS.1124 or Cutibacterium_acnes_PA_15_2_L1__.RAST.CDS.1125 | -
HKt: H+/K+ Gastric/Non-Gastric P-ATPase And ABC ATPase | ATP [cytosol] + Water [cytosol] + potassium [extracellular space] => ADP [cytosol] + proton [extracellular space] + potassium [cytosol] + hydrogenphosphate [cytosol] | several | 3.6.3.10, 3.6.3.12 | Cutibacterium_acnes_PA_15_2_L1__.RAST.CDS.157 or Cutibacterium_acnes_PA_15_2_L1__.RAST.CDS.156 or Cutibacterium_acnes_PA_15_2_L1__.RAST.CDS.158 | -
ZN2t4: Zinc transport out via antiport | proton [extracellular space] + potassium [extracellular space] + Zinc [cytosol] <=> proton [cytosol] + potassium [cytosol] + Zinc [extracellular space] | several | - | Cutibacterium_acnes_PA_15_2_L1__.RAST.CDS.1297 | -
ZNabc: zinc transport via ABC system | ATP [cytosol] + Water [cytosol] + Zinc [extracellular space] => ADP [cytosol] + proton [cytosol] + hydrogenphosphate [cytosol] + Zinc [cytosol] | several | 3.6.3.5 | (Cutibacterium_acnes_PA_15_2_L1__.RAST.CDS.1607 or Cutibacterium_acnes_PA_15_2_L1__.RAST.CDS.685) and (Cutibacterium_acnes_PA_15_2_L1__.RAST.CDS.1609 or Cutibacterium_acnes_PA_15_2_L1__.RAST.CDS.684 or Cutibacterium_acnes_PA_15_2_L1__.RAST.CDS.679) and Cutibacterium_acnes_PA_15_2_L1__.RAST.CDS.683 | -
CELBpts: cellobiose transport via PEPPyr PTS | cellobiose [extracellular space] + Phosphoenolpyruvate [cytosol] => 6-Phospho-beta-D-glucosyl-(1,4)-D-glucose [cytosol] + Pyruvate [cytosol] | several | - | Cutibacterium_acnes_PA_15_2_L1__.RAST.CDS.1217 and Cutibacterium_acnes_PA_15_2_L1__.RAST.CDS.1216 | -
CGLYabc: L-cysteinylglycine transport via ABC system | ATP [cytosol] + L-cysteinylglycine [extracellular space] + Water [cytosol] => ADP [cytosol] + L-cysteinylglycine [cytosol] + proton [cytosol] + hydrogenphosphate [cytosol] | several | - | Cutibacterium_acnes_PA_15_2_L1__.RAST.CDS.2248 or (Cutibacterium_acnes_PA_15_2_L1__.RAST.CDS.2247 or Cutibacterium_acnes_PA_15_2_L1__.RAST.CDS.1345) or Cutibacterium_acnes_PA_15_2_L1__.RAST.CDS.1561 or Cutibacterium_acnes_PA_15_2_L1__.RAST.CDS.2244 | -
CO2t: CO2 Transporter via Diffusion | Carbon dioxide [extracellular space] <=> Carbon dioxide [cytosol] | several | - | - | -
COBALTt5: cobalt transport in/out via permease (no H+) | Co2+ [cytosol] <=> Co2+ [extracellular space] | several | - | Cutibacterium_acnes_PA_15_2_L1__.RAST.CDS.1797 | -
CSNt6: cytosine transport inout via proton symporter | cytosine [extracellular space] + proton [extracellular space] <=> cytosine [cytosol] + proton [cytosol] | several | - | Cutibacterium_acnes_PA_15_2_L1__.RAST.CDS.687 or Cutibacterium_acnes_PA_15_2_L1__.RAST.CDS.2304 | -
CYSt2r: L-cysteine reversible transport via proton symport | L-cysteine [extracellular space] + proton [extracellular space] <=> L-cysteine [cytosol] + proton [cytosol] | several | - | - | -
DALAt2r: D-Alanine Transport via Proton Symport | D-alanine [extracellular space] + proton [extracellular space] <=> D-alanine [cytosol] + proton [cytosol] | several | - | (Cutibacterium_acnes_PA_15_2_L1__.RAST.CDS.1719 or Cutibacterium_acnes_PA_15_2_L1__.RAST.CDS.2386 or Cutibacterium_acnes_PA_15_2_L1__.RAST.CDS.2369 or Cutibacterium_acnes_PA_15_2_L1__.RAST.CDS.2388) or Cutibacterium_acnes_PA_15_2_L1__.RAST.CDS.1856 or ((Cutibacterium_acnes_PA_15_2_L1__.RAST.CDS.2369 or Cutibacterium_acnes_PA_15_2_L1__.RAST.CDS.2388 or Cutibacterium_acnes_PA_15_2_L1__.RAST.CDS.1719 or Cutibacterium_acnes_PA_15_2_L1__.RAST.CDS.2386) and unknown gene) | -
DRIBabc: Deoxyribose transport via ABC system | ATP [cytosol] + 2-deoxy-D-ribose [extracellular space] + Water [cytosol] => ADP [cytosol] + 2-deoxy-D-ribose [cytosol] + proton [cytosol] + hydrogenphosphate [cytosol] | several | - | Cutibacterium_acnes_PA_15_2_L1__.RAST.CDS.21 and Cutibacterium_acnes_PA_15_2_L1__.RAST.CDS.20 and Cutibacterium_acnes_PA_15_2_L1__.RAST.CDS.19 and Cutibacterium_acnes_PA_15_2_L1__.RAST.CDS.23 | -
DSERt2r: d_Serine transport via proton symport | proton [extracellular space] + D-serine [extracellular space] <=> proton [cytosol] + D-serine [cytosol] | several | - | Cutibacterium_acnes_PA_15_2_L1__.RAST.CDS.2388 or Cutibacterium_acnes_PA_15_2_L1__.RAST.CDS.2369 or Cutibacterium_acnes_PA_15_2_L1__.RAST.CDS.2386 or Cutibacterium_acnes_PA_15_2_L1__.RAST.CDS.1719 | -
D_LACt2: D-Lactate Transport via Proton Symport | proton [extracellular space] + D-lactate [extracellular space] <=> proton [cytosol] + D-lactate [cytosol] | several | - | - | -
FE2abc: iron (II) transport via ABC system | ATP [cytosol] + Fe2+ [extracellular space] + Water [cytosol] => ADP [cytosol] + Fe2+ [cytosol] + proton [cytosol] + hydrogenphosphate [cytosol] | several | - | Cutibacterium_acnes_PA_15_2_L1__.RAST.CDS.1755 | -
FE3abc: iron (III) transport via ABC system | ATP [cytosol] + Fe3+ [extracellular space] + Water [cytosol] => ADP [cytosol] + Fe3+ [cytosol] + proton [cytosol] + hydrogenphosphate [cytosol] | several | 3.6.3.30 | - | -
FEDCabc: iron (III) dicitrate transport via ABC system | ATP [cytosol] + 2 Citrate [extracellular space] + Fe3+ [extracellular space] + Water [cytosol] => ADP [cytosol] + 2 Citrate [cytosol] + Fe3+ [cytosol] + proton [cytosol] + hydrogenphosphate [cytosol] | several | - | Cutibacterium_acnes_PA_15_2_L1__.RAST.CDS.728 or Cutibacterium_acnes_PA_15_2_L1__.RAST.CDS.1865 | -
FOLt: Folate Transport via Proton Symport | Folate [extracellular space] + proton [extracellular space] <=> Folate [cytosol] + proton [cytosol] | several | - | - | -
FORt: formate transport via diffusion | Formate [extracellular space] <=> Formate [cytosol] | several | - | - | -
FRUpts: D-fructose transport via PEP:Pyr PTS | D-Fructose [extracellular space] + Phosphoenolpyruvate [cytosol] => D-Fructose 1-phosphate [cytosol] + Pyruvate [cytosol] | several | - | Cutibacterium_acnes_PA_15_2_L1__.RAST.CDS.404 and (Cutibacterium_acnes_PA_15_2_L1__.RAST.CDS.191 or Cutibacterium_acnes_PA_15_2_L1__.RAST.CDS.2331) and unknown gene and Cutibacterium_acnes_PA_15_2_L1__.RAST.CDS.191 and Cutibacterium_acnes_PA_15_2_L1__.RAST.CDS.191 | -
GALTpts: Galactitol transport via PEP:Pyr PTS | galactitol [extracellular space] + Phosphoenolpyruvate [cytosol] => Galactitol 1-phosphate [cytosol] + Pyruvate [cytosol] | several | - | unknown gene and Cutibacterium_acnes_PA_15_2_L1__.RAST.CDS.404 and (Cutibacterium_acnes_PA_15_2_L1__.RAST.CDS.25 or Cutibacterium_acnes_PA_15_2_L1__.RAST.CDS.416) and (Cutibacterium_acnes_PA_15_2_L1__.RAST.CDS.408 or Cutibacterium_acnes_PA_15_2_L1__.RAST.CDS.417) and Cutibacterium_acnes_PA_15_2_L1__.RAST.CDS.26 | -
GALabc: D-galactose transport via ABC system | ATP [cytosol] + D-Galactose [extracellular space] + Water [cytosol] => ADP [cytosol] + D-Galactose [cytosol] + proton [cytosol] + hydrogenphosphate [cytosol] | several | 3.6.3.17 | - | -
GALt2_2: D-Galactose Transport via Proton Symport | D-Galactose [extracellular space] + 2 proton [extracellular space] <=> D-Galactose [cytosol] + 2 proton [cytosol] | several | - | Cutibacterium_acnes_PA_15_2_L1__.RAST.CDS.1284 | -
GAMpts: D-glucosamine transport via PEP:Pyr PTS | D-Glucosamine [extracellular space] + Phosphoenolpyruvate [cytosol] => D-Glucosamine 6-phosphate [cytosol] + Pyruvate [cytosol] | several | - | unknown gene and Cutibacterium_acnes_PA_15_2_L1__.RAST.CDS.404 | -
GCALDt: Glycoaldehydye reversible transport | glycolaldehyde [extracellular space] <=> glycolaldehyde [cytosol] | several | - | - | -
GLCpts: D-glucose transport via PEP:Pyr PTS | D-glucose [extracellular space] + Phosphoenolpyruvate [cytosol] => D-Glucose 6-phosphate [cytosol] + Pyruvate [cytosol] | several | - | unknown genes and Cutibacterium_acnes_PA_15_2_L1__.RAST.CDS.351) or unknown genes and Cutibacterium_acnes_PA_15_2_L1__.RAST.CDS.404 and Cutibacterium_acnes_PA_15_2_L1__.RAST.CDS.351 and unknown gene) | -
GLCt2: D-glucose transport in via proton symport | D-glucose [extracellular space] + proton [extracellular space] => D-glucose [cytosol] + proton [cytosol] | several | - | Cutibacterium_acnes_PA_15_2_L1__.RAST.CDS.1284 | -
GLYASNabc: Glycyl-L-asparagine transport via ABC system | ATP [cytosol] + Glycyl-L-asparagine [extracellular space] + Water [cytosol] => ADP [cytosol] + Glycyl-L-asparagine [cytosol] + proton [cytosol] + hydrogenphosphate [cytosol] | several | - | Cutibacterium_acnes_PA_15_2_L1__.RAST.CDS.2248 or (Cutibacterium_acnes_PA_15_2_L1__.RAST.CDS.2247 or Cutibacterium_acnes_PA_15_2_L1__.RAST.CDS.1345) or Cutibacterium_acnes_PA_15_2_L1__.RAST.CDS.1561 or Cutibacterium_acnes_PA_15_2_L1__.RAST.CDS.2244 | -
GLYASPabc: Glycyl-L-aspartate transport via ABC system | ATP [cytosol] + Glycyl-L-aspartate [extracellular space] + Water [cytosol] => ADP [cytosol] + Glycyl-L-aspartate [cytosol] + proton [cytosol] + hydrogenphosphate [cytosol] | several | - | Cutibacterium_acnes_PA_15_2_L1__.RAST.CDS.2248 or (Cutibacterium_acnes_PA_15_2_L1__.RAST.CDS.2247 or Cutibacterium_acnes_PA_15_2_L1__.RAST.CDS.1345) or Cutibacterium_acnes_PA_15_2_L1__.RAST.CDS.1561 or Cutibacterium_acnes_PA_15_2_L1__.RAST.CDS.2244 | -
GLYBabc: Glycine betaine transport via ABC system | ATP [cytosol] + glycine betaine [extracellular space] + Water [cytosol] => ADP [cytosol] + glycine betaine [cytosol] + proton [cytosol] + hydrogenphosphate [cytosol] | several | - | (Cutibacterium_acnes_PA_15_2_L1__.RAST.CDS.1582 or Cutibacterium_acnes_PA_15_2_L1__.RAST.CDS.453) or Cutibacterium_acnes_PA_15_2_L1__.RAST.CDS.450 or Cutibacterium_acnes_PA_15_2_L1__.RAST.CDS.451 | -
GLYC3Pabc: sn-Glycerol 3-phosphate transport via ABC system | ATP [cytosol] + Glycerol 3-phosphate [extracellular space] + Water [cytosol] => ADP [cytosol] + Glycerol 3-phosphate [cytosol] + proton [cytosol] + hydrogenphosphate [cytosol] | several | 3.6.3.20 | Cutibacterium_acnes_PA_15_2_L1__.RAST.CDS.442 | -
GLYCYSabc: Gly-Cys ABC transporter | ATP [cytosol] + Gly-Cys [extracellular space] + Water [cytosol] => ADP [cytosol] + Gly-Cys [cytosol] + proton [cytosol] + hydrogenphosphate [cytosol] | several | - | Cutibacterium_acnes_PA_15_2_L1__.RAST.CDS.2248 or (Cutibacterium_acnes_PA_15_2_L1__.RAST.CDS.1345 or Cutibacterium_acnes_PA_15_2_L1__.RAST.CDS.2247) or Cutibacterium_acnes_PA_15_2_L1__.RAST.CDS.1561 or Cutibacterium_acnes_PA_15_2_L1__.RAST.CDS.2244 | -
GLYCt: Glycerol Transport via Channel | Glycerol [cytosol] <=> Glycerol [extracellular space] | several | - | Cutibacterium_acnes_PA_15_2_L1__.RAST.CDS.2435 | -
GLYGLNabc: Glycyl-L-glutamine transport via ABC system | ATP [cytosol] + Glycyl-L-glutamine [extracellular space] + Water [cytosol] => ADP [cytosol] + Glycyl-L-glutamine [cytosol] + proton [cytosol] + hydrogenphosphate [cytosol] | several | - | Cutibacterium_acnes_PA_15_2_L1__.RAST.CDS.2248 or (Cutibacterium_acnes_PA_15_2_L1__.RAST.CDS.1345 or Cutibacterium_acnes_PA_15_2_L1__.RAST.CDS.2247) or Cutibacterium_acnes_PA_15_2_L1__.RAST.CDS.1561 or Cutibacterium_acnes_PA_15_2_L1__.RAST.CDS.2244 | -
GLYGLUabc: Glycyl-L-glutamate transport via ABC system | ATP [cytosol] + Glycyl-L-glutamate [extracellular space] + Water [cytosol] => ADP [cytosol] + Glycyl-L-glutamate [cytosol] + proton [cytosol] + hydrogenphosphate [cytosol] | several | - | Cutibacterium_acnes_PA_15_2_L1__.RAST.CDS.2248 or (Cutibacterium_acnes_PA_15_2_L1__.RAST.CDS.2247 or Cutibacterium_acnes_PA_15_2_L1__.RAST.CDS.1345) or Cutibacterium_acnes_PA_15_2_L1__.RAST.CDS.1561 or Cutibacterium_acnes_PA_15_2_L1__.RAST.CDS.2244 | -
GLYLEUPEPT1tc: Transport of Glycylleucine by the Apical Pept1 Amino Acid Transporters | Glycylleucine [extracellular space] + proton [extracellular space] => Glycylleucine [cytosol] + proton [cytosol] | several | - | Cutibacterium_acnes_PA_15_2_L1__.RAST.CDS.2248 or (Cutibacterium_acnes_PA_15_2_L1__.RAST.CDS.1345 or Cutibacterium_acnes_PA_15_2_L1__.RAST.CDS.2247) or Cutibacterium_acnes_PA_15_2_L1__.RAST.CDS.1561 or Cutibacterium_acnes_PA_15_2_L1__.RAST.CDS.2244 | -
GLYMETabc: Glycyl-L-methionine transport via ABC system | ATP [cytosol] + Glycyl-L-methionine [extracellular space] + Water [cytosol] => ADP [cytosol] + Glycyl-L-methionine [cytosol] + proton [cytosol] + hydrogenphosphate [cytosol] | several | - | Cutibacterium_acnes_PA_15_2_L1__.RAST.CDS.2248 or (Cutibacterium_acnes_PA_15_2_L1__.RAST.CDS.2247 or Cutibacterium_acnes_PA_15_2_L1__.RAST.CDS.1345) or Cutibacterium_acnes_PA_15_2_L1__.RAST.CDS.1561 or Cutibacterium_acnes_PA_15_2_L1__.RAST.CDS.2244 | -